Multi-process regulation > SnRK1-kinase regulatory system > SnRK1-activating protein kinase (GRIK)
Davidia involucrata, MapMan bin assignment (PLAZA 5.0)

Identifier: 27.3.2
Parent bin: Multi-process regulation > SnRK1-kinase regulatory system

Genes assigned to this bin (1):
- Dinv32758
